Organism: Glaciecola punicea ACAM 611. Proteins placed by automatic annotation (unreviewed entries).

Member: mannonate dehydratase (EC 4.2.1.8). Genes: uxuA (GPUN_2502, H5TE90)
  D-mannonate = 2-dehydro-3-deoxy-D-gluconate + H2O [RHEA:20097]
Member: glucuronate isomerase (EC 5.3.1.12). Genes: uxaC (GPUN_2501, H5TE89)
  aldehydo-D-galacturonate = keto-D-tagaturonate [RHEA:27702]
  D-glucuronate = D-fructuronate [RHEA:13049]

Pathway: pentose and glucuronate interconversion (carbohydrate metabolism) in Glaciecola punicea ACAM 611.
